Lipoprotein biosynthesis (diacylglyceryl transfer) in Companilactobacillus mindensis DSM 14500

Class: Protein modification. Proteins placed by automatic annotation (unreviewed entries).

Member: phosphatidylglycerol--prolipoprotein diacylglyceryl transferase (EC 2.5.1.145). Genes: lgt (FD29_GL001162, A0A0R1QF60)
  L-cysteinyl-[prolipoprotein] + a 1,2-diacyl-sn-glycero-3-phospho-(1'-sn-glycerol) = an S-1,2-diacyl-sn-glyceryl-L-cysteinyl-[prolipoprotein] + sn-glycerol 1-phosphate + H(+) [RHEA:56712]
